Biotin biosynthesis in Bacillus anthracis Ames

Genome GCF_000007845.1 (Bacilli); 7 of 8 orthologous groups present.

- UbiE, Ubiquinone/menaquinone biosynthesis C-methylase UbiE/MenG (COG2226): BA_RS01515 (WP_000398925.1, 240 aa), BA_RS03280 (WP_000885955.1, 243 aa), BA_RS06375 (WP_000858644.1, 251 aa), BA_RS07185 (WP_001122118.1, 258 aa), BA_RS07535 (WP_001187667.1, 237 aa), BA_RS09085 (WP_011053137.1, 681 aa), BA_RS10180 (WP_000160034.1, 236 aa), BA_RS10515 (WP_000451291.1, 292 aa), BA_RS11500 (WP_000871000.1, 262 aa), BA_RS11920 (WP_000381787.1, 260 aa), BA_RS13790 (WP_000031329.1, 258 aa), BA_RS14655 (WP_000828023.1, 253 aa), BA_RS16100 (WP_000679183.1, 251 aa), BA_RS17140 (WP_000828272.1, 239 aa), BA_RS17485 (WP_000746257.1, 315 aa), BA_RS21420 (WP_001105572.1, 249 aa), BA_RS21640 (WP_000536319.1, 212 aa)
- CypX, Cytochrome P450 (COG2124; EC 1.14.14.46): BA_RS12555 (WP_001240950.1, 411 aa), BA_RS12580 (WP_000157993.1, 404 aa), BA_RS15275 (WP_000359079.1, 1065 aa)
  a C2-C8-saturated long-chain fatty acyl-[ACP] + 2 reduced [flavodoxin] + 3 O2 = 6-carboxyhexanoyl-[ACP] + a fatty aldehyde + 2 oxidized [flavodoxin] + 3 H2O + 3 H(+)
- BioF, 7-keto-8-aminopelargonate synthetase (COG0156; EC 2.3.1.47): BA_RS03285 (WP_000095911.1, 396 aa), BA_RS20400 (WP_001075618.1, 395 aa)
  6-carboxyhexanoyl-[ACP] + L-alanine + H(+) = (8S)-8-amino-7-oxononanoate + holo-[ACP] + CO2
- BioA, Adenosylmethionine-8-amino-7-oxononanoate aminotransferase (COG0161; EC 2.6.1.62): BA_RS08030 (WP_000850974.1, 449 aa), BA_RS11030 (WP_001205893.1, 436 aa), BA_RS20410 (WP_000144320.1, 462 aa)
  (8S)-8-amino-7-oxononanoate + S-adenosyl-L-methionine = S-adenosyl-4-methylsulfanyl-2-oxobutanoate + (7R,8S)-7,8-diammoniononanoate
- BioD, Dethiobiotin synthetase (COG0132; EC 6.3.3.3): BA_RS20405 (WP_000012483.1, 242 aa)
  (7R,8S)-7,8-diammoniononanoate + CO2 + ATP = (4R,5S)-dethiobiotin + ADP + phosphate + 3 H(+)
- BioB, Biotin synthase (COG0502; EC 2.8.1.6): BA_RS20385 (WP_000815862.1, 332 aa)
  (4R,5S)-dethiobiotin + (sulfur carrier)-SH + 2 reduced [2Fe-2S]-[ferredoxin] + 2 S-adenosyl-L-methionine = (sulfur carrier)-H + biotin + 2 5'-deoxyadenosine + 2 L-methionine + 2 oxidized [2Fe-2S]-[ferredoxin]
- BirA2, Biotin-protein ligase (COG0340; EC 6.3.4.15): BA_RS07655 (WP_001192043.1, 326 aa)
  biotin + L-lysyl-[protein] + ATP = N(6)-biotinyl-L-lysyl-[protein] + AMP + diphosphate + H(+)
Not found in this genome: BioW (COG1424)
